Pathway: Amino sugar and nucleotide sugar metabolism - Desulfomarina profundi
KEGG pathway dbk00520
Organism: Desulfomarina profundi (Prokaryotes > Bacteria > Thermodesulfobacteriota > Desulfomarina)
The steps and any description are KEGG's general ones. This genome's genes are matched to them by orthology.
Only part of this genome's gene assignments is listed here.
Class: Metabolism > Glycan biosynthesis and metabolism

UDP-MurNAc biosynthesis, Fru-6P => UDP-MurNAc (module M00995, complete in this genome):
1. D-Fructose 6-phosphate => D-Glucosamine 6-phosphate. L-Glutamine + D-Fructose 6-phosphate <=> L-Glutamate + D-Glucosamine 6-phosphate (R00768, EC 2.6.1.16). Catalysed by glutamine---fructose-6-phosphate transaminase (isomerizing): glmS (DGMP_12070).
2. D-Glucosamine 6-phosphate <=> alpha-D-Glucosamine 1-phosphate. alpha-D-Glucosamine 1-phosphate <=> D-Glucosamine 6-phosphate (R02060, EC 5.4.2.10). Catalysed by phosphoglucosamine mutase: glmM (DGMP_17110).
3. alpha-D-Glucosamine 1-phosphate => N-Acetyl-alpha-D-glucosamine 1-phosphate. Acetyl-CoA + alpha-D-Glucosamine 1-phosphate <=> CoA + N-Acetyl-alpha-D-glucosamine 1-phosphate (R05332, EC 2.3.1.157). Catalysed by bifunctional UDP-N-acetylglucosamine pyrophosphorylase / glucosamine-1-phosphate N-acetyltransferase: DGMP_03490; glucosamine-1-phosphate N-acetyltransferase: DGMP_11970.
4. N-Acetyl-alpha-D-glucosamine 1-phosphate => UDP-N-acetyl-alpha-D-glucosamine. UTP + N-Acetyl-alpha-D-glucosamine 1-phosphate <=> Diphosphate + UDP-N-acetyl-alpha-D-glucosamine (R00416, EC 2.7.7.23). Catalysed by bifunctional UDP-N-acetylglucosamine pyrophosphorylase / glucosamine-1-phosphate N-acetyltransferase: DGMP_03490.
5. UDP-N-acetyl-alpha-D-glucosamine => UDP-N-acetyl-3-(1-carboxyvinyl)-D-glucosamine. Phosphoenolpyruvate + UDP-N-acetyl-alpha-D-glucosamine <=> UDP-N-acetyl-3-(1-carboxyvinyl)-D-glucosamine + Orthophosphate (R00660, EC 2.5.1.7). Catalysed by UDP-N-acetylglucosamine 1-carboxyvinyltransferase: murA (DGMP_08920).
6. UDP-N-acetyl-3-(1-carboxyvinyl)-D-glucosamine => UDP-N-acetylmuramate. UDP-N-acetylmuramate + NAD+ <=> UDP-N-acetyl-3-(1-carboxyvinyl)-D-glucosamine + NADH + H+ (R03191, EC 1.3.1.98). Catalysed by UDP-N-acetylmuramate dehydrogenase: DGMP_07070. Alternatively: UDP-N-acetylmuramate + NADP+ <=> UDP-N-acetyl-3-(1-carboxyvinyl)-D-glucosamine + NADPH + H+ (R03192, EC 1.3.1.98). Catalysed by UDP-N-acetylmuramate dehydrogenase: DGMP_07070.

GDP-Man biosynthesis, Fru-6P => GDP-Man (module M01000, complete in this genome):
1. D-Fructose 6-phosphate <=> D-Mannose 6-phosphate. D-Mannose 6-phosphate <=> D-Fructose 6-phosphate (R00772, EC 5.3.1.8). Catalysed by mannose-1-phosphate guanylyltransferase / mannose-6-phosphate isomerase: manC (DGMP_01460).
2. D-Mannose 6-phosphate <=> D-Mannose 1-phosphate (R01818, EC 5.4.2.8). Catalysed by phosphomannomutase: DGMP_01450.
3. D-Mannose 1-phosphate <=> GDP-mannose. GTP + D-Mannose 1-phosphate <=> Diphosphate + GDP-mannose (R00885, EC 2.7.7.13). Catalysed by mannose-1-phosphate guanylyltransferase: DGMP_12310; mannose-1-phosphate guanylyltransferase / mannose-6-phosphate isomerase: manC.

UDP-GlcA/GalA biosynthesis, UDP-Glc => UDP-GlcA => UDP-GalA (module M00999, complete in this genome):
1. UDP-glucose => UDP-glucuronate. UDP-glucose + H2O + 2 NAD+ <=> UDP-glucuronate + 2 NADH + 2 H+ (R00286, EC 1.1.1.22). Catalysed by UDPglucose 6-dehydrogenase: DGMP_07640.
2. UDP-glucuronate <=> UDP-D-galacturonate (R01385, EC 5.1.3.6). Catalysed by UDP-glucuronate 4-epimerase: DGMP_09240.

UDP-Glc biosynthesis, Glc => UDP-Glc (module M00549, partly present):
1. alpha-D-Glucose => alpha-D-Glucose 6-phosphate. ATP + alpha-D-Glucose <=> ADP + alpha-D-Glucose 6-phosphate (R01786, EC 2.7.1.2). Catalysed by glucokinase: glk (DGMP_28880).
2. alpha-D-Glucose 6-phosphate <=> D-Glucose 1-phosphate. Reaction R00959.
3. D-Glucose 1-phosphate <=> UDP-glucose. UTP + D-Glucose 1-phosphate <=> Diphosphate + UDP-glucose (R00289, EC 2.7.7.9). Catalysed by UTP--glucose-1-phosphate uridylyltransferase: gtaB1 (DGMP_15750).

Further reactions:
* N-Acetylmuramate => N-Acetylmuramic acid alpha-1-phosphate. N-Acetylmuramate + ATP <=> N-Acetylmuramic acid alpha-1-phosphate + ADP (R11024, EC 2.7.1.221). Catalysed by N-acetylmuramate 1-kinase: DGMP_12320.
* UDP-glucuronate => UDP-D-xylose. UDP-glucuronate <=> UDP-D-xylose + CO2 (R01384, EC 4.1.1.35). Catalysed by UDP-glucuronate decarboxylase: DGMP_11480.
* alpha-D-Galactose 1-phosphate <=> UDP-alpha-D-galactose. UDP-glucose + alpha-D-Galactose 1-phosphate <=> D-Glucose 1-phosphate + UDP-alpha-D-galactose (R00955, EC 2.7.7.12). Catalysed by UDPglucose--hexose-1-phosphate uridylyltransferase: galT (DGMP_16700).
* UDP-glucose <=> UDP-alpha-D-galactose (R00291, EC 5.1.3.2). Catalysed by UDP-glucose 4-epimerase: galE (DGMP_28060).
* UDP-N-acetyl-alpha-D-glucosamine <=> UDP-N-acetyl-D-mannosamine (R00420, EC 5.1.3.14). Catalysed by UDP-N-acetylglucosamine 2-epimerase (non-hydrolysing): wecB (DGMP_07570).
* N-Acetyl-D-glucosamine => N-Acetyl-alpha-D-glucosamine 1-phosphate. N-Acetyl-D-glucosamine + ATP <=> N-Acetyl-alpha-D-glucosamine 1-phosphate + ADP (R08968, EC 2.7.1.162, 2.7.1.-). Catalysed by N-acetylmuramate 1-kinase: DGMP_12320.
* Chitobiose => N-Acetyl-D-glucosamine. Chitobiose + H2O <=> 2 N-Acetyl-D-glucosamine (R00022, EC 3.2.1.52). Catalysed by beta-N-acetylhexosaminidase: DGMP_07330.
* alpha-D-Glucose 6-phosphate <=> beta-D-Fructose 6-phosphate (R02740, EC 5.3.1.9). Catalysed by glucose-6-phosphate isomerase: pgi (DGMP_00390).
* alpha-D-Glucose 6-phosphate <=> D-Fructose 6-phosphate (R13199, EC 5.3.1.9). Catalysed by glucose-6-phosphate isomerase: pgi.
* D-Glucose 1-phosphate <=> ADP-glucose. ATP + D-Glucose 1-phosphate <=> Diphosphate + ADP-glucose (R00948, EC 2.7.7.27). Catalysed by glucose-1-phosphate adenylyltransferase: DGMP_05160, DGMP_05170, glgC (DGMP_05180).
* D-Glucose 1-phosphate <=> CDP-glucose. CTP + D-Glucose 1-phosphate <=> Diphosphate + CDP-glucose (R00956, EC 2.7.7.33). Catalysed by glucose-1-phosphate cytidylyltransferase: rfbF (DGMP_12540).
* D-Glucose 1-phosphate => dTDP-glucose. dTTP + D-Glucose 1-phosphate <=> Diphosphate + dTDP-glucose (R02328, EC 2.7.7.24). Catalysed by glucose-1-phosphate thymidylyltransferase: rfbA (DGMP_01440).

Modules complete in this genome:
* UDP-GlcNAc biosynthesis, prokaryotes, Fru-6P => UDP-GlcNAc (M00909)
* UDP-MurNAc biosynthesis, Fru-6P => UDP-MurNAc (M00995)
* UDP-GlcA/GalA biosynthesis, UDP-Glc => UDP-GlcA => UDP-GalA (M00999)
* GDP-Man biosynthesis, Fru-6P => GDP-Man (M01000)
